A KEGG organism pathway
Organism: Streptomyces ficellus (Prokaryotes > Bacteria > Actinomycetota > Streptomyces)
Genes are placed on KEGG's reference pathway by orthology. The organism may not use every step.

Reactions:
- Propenoyl-CoA <=> 3-Hydroxypropionyl-CoA. 3-Hydroxypropionyl-CoA <=> Propenoyl-CoA + H2O (R03045, EC 4.2.1.17). Catalysed by enoyl-CoA hydratase: EIZ62_09190; 3-hydroxyacyl-CoA dehydrogenase / enoyl-CoA hydratase / 3-hydroxybutyryl-CoA epimerase: EIZ62_04575.
- 3-Oxopropanoate => Acetyl-CoA. 3-Oxopropanoate + CoA + NAD+ <=> Acetyl-CoA + CO2 + NADH + H+ (R00705, EC 1.2.1.18, 1.2.1.27). Catalysed by malonate-semialdehyde dehydrogenase (acetylating) / methylmalonate-semialdehyde dehydrogenase: EIZ62_21760.
- 3-Oxopropanoate => Acetyl-CoA. 3-Oxopropanoate + CoA + NADP+ <=> Acetyl-CoA + CO2 + NADPH + H+ (R00706, EC 1.2.1.18). Catalysed by malonate-semialdehyde dehydrogenase (acetylating) / methylmalonate-semialdehyde dehydrogenase: EIZ62_21760.
- beta-Alanine <=> 3-Oxopropanoate. beta-Alanine + 2-Oxoglutarate <=> 3-Oxopropanoate + L-Glutamate (R00908, EC 2.6.1.19, 2.6.1.55). Catalysed by 4-aminobutyrate aminotransferase: EIZ62_05585; 4-aminobutyrate aminotransferase / (S)-3-amino-2-methylpropionate transaminase / 5-aminovalerate transaminase: gabT (EIZ62_08125); taurine---2-oxoglutarate transaminase: EIZ62_14930.
- beta-Alanine => Pantothenate. ATP + (R)-Pantoate + beta-Alanine <=> AMP + Diphosphate + Pantothenate (R02473, EC 6.3.2.1). Catalysed by pantoate--beta-alanine ligase: EIZ62_14130.
- L-Aspartate => beta-Alanine. L-Aspartate <=> beta-Alanine + CO2 (R00489, EC 4.1.1.11, 4.1.1.15). Catalysed by aspartate 1-decarboxylase: EIZ62_03505; glutamate decarboxylase: EIZ62_31345.
- 5,6-Dihydrouracil <=> 3-Ureidopropionate. 5,6-Dihydrouracil + H2O <=> 3-Ureidopropionate (R02269, EC 3.5.2.2). Catalysed by dihydropyrimidinase: hydA (EIZ62_05580).
- 3-Ureidopropionate <=> beta-Alanine. 3-Ureidopropionate + H2O <=> beta-Alanine + CO2 + Ammonia (R00905, EC 3.5.1.6). Catalysed by beta-ureidopropionase: EIZ62_05590; beta-ureidopropionase / N-carbamoyl-L-amino-acid hydrolase: EIZ62_19990.
- 3-Aminopropanal => beta-Alanine. 3-Aminopropanal + NAD+ + H2O <=> beta-Alanine + NADH + H+ (R00904, EC 1.2.1.3). Catalysed by aldehyde dehydrogenase (NAD+): EIZ62_11995, EIZ62_14295, EIZ62_23460, EIZ62_26650.
- 4-Aminobutyraldehyde => 4-Aminobutanoate. 4-Aminobutyraldehyde + NAD+ + H2O <=> 4-Aminobutanoate + NADH + H+ (R02549, EC 1.2.1.3). Catalysed by aldehyde dehydrogenase (NAD+): EIZ62_11995, EIZ62_14295, EIZ62_23460, EIZ62_26650.

The pathway described above: beta-Alanine metabolism - Streptomyces ficellus
KEGG pathway sfic00410
Class: Metabolism > Metabolism of other amino acids
